Helicobacter pylori F16

Carbohydrate-active enzymes of this genome, by CAZy family (locus or protein name [GenBank protein]).
Taxonomy ID: 866344
Lineage: cellular organisms; Bacteria; Pseudomonadati; Campylobacterota; Epsilonproteobacteria; Campylobacterales; Helicobacteraceae; Helicobacter; Helicobacter pylori
Glycoside Hydrolases (GH) in 4 proteins; GlycosylTransferases (GT) in 27 proteins; Carbohydrate Esterases (CE) in 1 proteins; Carbohydrate-Binding Modules (CBM) in 1 proteins

GH23 (1): HPF16_0654 [BAJ55251.1]
GH23+CBM50 (1): HPF16_1486 (DniR) [BAJ56083.1]
GH24 (1): HPF16_0346 (short fragment) [BAJ54943.1]
GH33 (1): HPF16_0779 [BAJ55376.1]
GT2 (1): HPF16_0115 [BAJ54712.1]
GT4 (1): HPF16_0976 (CapJ) [BAJ55573.1]
GT8 (4): HPF16_1313 [BAJ55910.1]; HPF16_0168 (Rfaj-1) [BAJ54765.1]; HPF16_0216 [BAJ54813.1]; HPF16_1047 [BAJ55644.1]
GT9 (4): HPF16_1129 (WaaF) [BAJ55726.1]; HPF16_0286 (WaaC) [BAJ54883.1]; HPF16_1217 [BAJ55814.1]; HPF16_0460 [BAJ55057.1]
GT10 (2): HPF16_1018 (FucT) [BAJ55615.1]; HPF16_0660 (fragment) [BAJ55257.1]
GT11 (2): HPF16_0107 (fragment) [BAJ54704.1]; HPF16_0106 (fragment) [BAJ54703.1]
GT19 (1): HPF16_0497 (LpxB) [BAJ55094.1]
GT25 (4): HPF16_0534 [BAJ55131.1]; HPF16_0557 [BAJ55154.1]; HPF16_0742 [BAJ55339.1]; HPF16_0741 (fragment) [BAJ55338.1]
GT28 (1): HPF16_1095 (MurG) [BAJ55692.1]
GT30 (1): HPF16_0936 (WaaA) [BAJ55533.1]
GT51 (1): HPF16_0762 (Pbp-1A) [BAJ55359.1]
GT82 (1): HPF16_0226 [BAJ54823.1]
GT119 (2): HPF16_0620 (Ftsw_1) [BAJ55217.1]; HPF16_1475 (FtsW) [BAJ56072.1]
GT121 (1): HPF16_0412 [BAJ55009.1]
GTnc (1): HPF16_0334 (fragment) [BAJ54931.1]
CE11 (1): HPF16_0399 (LpxC) [BAJ54996.1]